Non-homologous end-joining - Flavobacterium bizetiae
KEGG pathway fbi03450
Organism: Flavobacterium bizetiae (Prokaryotes > Bacteria > Bacteroidota > Flavobacterium)
The steps and any description are KEGG's general ones. This genome's genes are matched to them by orthology.
Class: Genetic Information Processing > Replication and repair

[Genes]
  L0669_15110: Ku protein [K10979]
  ligD (L0669_15115): DNA ligase D [K01971; EC 6.5.1.1]
